NAD(+) biosynthesis in Sphingomonas changnyeongensis

Class: Cofactor biosynthesis. Proteins placed by automatic annotation (unreviewed entries).

Sub-pathway: iminoaspartate from L-aspartate (oxidase route)
Step 1 of 1: L-aspartate oxidase (EC 1.4.3.16). Genes: nadB (GVO57_03905, A0A7Z2S791)
  L-aspartate + O2 = iminosuccinate + H2O2 [RHEA:25876]

Sub-pathway: quinolinate from iminoaspartate
Step 1 of 1: quinolinate synthase (EC 2.5.1.72). Genes: nadA (GVO57_11405, A0A7Z2NWY3)
  iminosuccinate + dihydroxyacetone phosphate = quinolinate + phosphate + 2 H2O + H(+) [RHEA:25888]

Sub-pathway: nicotinate D-ribonucleotide from quinolinate
Step 1 of 1: nicotinate-nucleotide diphosphorylase (carboxylating) (EC 2.4.2.19). Genes: nadC (GVO57_11400, A0A7Z2NXZ3)
  nicotinate beta-D-ribonucleotide + CO2 + diphosphate = quinolinate + 5-phospho-alpha-D-ribose 1-diphosphate + 2 H(+) [RHEA:12733]

Sub-pathway: deamido-NAD(+) from nicotinate D-ribonucleotide
Step 1 of 1: nicotinate-nucleotide adenylyltransferase (EC 2.7.7.18). Genes: nadD (GVO57_01095, A0A7Z2NTQ3)
  nicotinate beta-D-ribonucleotide + ATP + H(+) = deamido-NAD(+) + diphosphate [RHEA:22860]

Sub-pathway: NAD(+) from deamido-NAD(+) (L-Gln route)
Step 1 of 1: NAD(+) synthase (glutamine-hydrolyzing) (EC 6.3.5.1). Genes: nadE (GVO57_04200, A0A7Z2NV91)
  deamido-NAD(+) + L-glutamine + ATP + H2O = L-glutamate + AMP + diphosphate + NAD(+) + H(+) [RHEA:24384]
